# Valine, leucine and isoleucine degradation - Cellulomonas dongxiuzhuiae
KEGG pathway cdon00280
Organism: Cellulomonas dongxiuzhuiae (Prokaryotes > Bacteria > Actinomycetota > Cellulomonas)
Derived from the reference map by orthology, which does not show that the pathway is active here.
Only part of this genome's gene assignments is listed here.
Class: Metabolism > Amino acid metabolism

[Reactions]
  L-Leucine <=> 4-Methyl-2-oxopentanoate. L-Leucine + 2-Oxoglutarate <=> 4-Methyl-2-oxopentanoate + L-Glutamate (R01090, EC 2.6.1.42). Catalysed by branched-chain amino acid aminotransferase: KKR89_05685, KKR89_08790.
  4-Methyl-2-oxopentanoate + Thiamin diphosphate => 3-Methyl-1-hydroxybutyl-ThPP. 4-Methyl-2-oxopentanoate + Thiamin diphosphate <=> 3-Methyl-1-hydroxybutyl-ThPP + CO2 (R07601, EC 1.2.4.4). Catalysed by 2-oxoisovalerate dehydrogenase E1 component subunit alpha: pdhA (KKR89_16790); 2-oxoisovalerate dehydrogenase E1 component subunit beta: KKR89_16785.
  3-Methyl-1-hydroxybutyl-ThPP + Enzyme N6-(lipoyl)lysine <=> [Dihydrolipoyllysine-residue (2-methylpropanoyl)transferase] S-(3-methylbutanoyl)dihydrolipoyllysine + Thiamin diphosphate (R07602, EC 1.2.4.4). Catalysed by 2-oxoisovalerate dehydrogenase E1 component subunit alpha: pdhA; 2-oxoisovalerate dehydrogenase E1 component subunit beta: KKR89_16785.
  [Dihydrolipoyllysine-residue (2-methylpropanoyl)transferase] S-(3-methylbutanoyl)dihydrolipoyllysine => 3-Methylbutanoyl-CoA + Enzyme N6-(dihydrolipoyl)lysine. 3-Methylbutanoyl-CoA + Enzyme N6-(dihydrolipoyl)lysine <=> CoA + [Dihydrolipoyllysine-residue (2-methylpropanoyl)transferase] S-(3-methylbutanoyl)dihydrolipoyllysine (R04097, EC 2.3.1.168). Catalysed by 2-oxoisovalerate dehydrogenase E2 component (dihydrolipoyl transacylase): KKR89_16780.
  Enzyme N6-(dihydrolipoyl)lysine => Enzyme N6-(lipoyl)lysine. Enzyme N6-(dihydrolipoyl)lysine + NAD+ <=> Enzyme N6-(lipoyl)lysine + NADH + H+ (R07618, EC 1.8.1.4). Catalysed by dihydrolipoyl dehydrogenase: lpdA (KKR89_10645).
  Propanoyl-CoA => (S)-Methylmalonyl-CoA. ATP + Propanoyl-CoA + HCO3- <=> ADP + Orthophosphate + (S)-Methylmalonyl-CoA (R01859, EC 6.4.1.3). Catalysed by acetyl-CoA/propionyl-CoA/long-chain acyl-CoA carboxylase, biotin carboxylase, biotin carboxyl carrier protein: KKR89_05045; propionyl-CoA/long-chain acyl-CoA carboxylase carboxyl transferase subunit: KKR89_05075.
  3-Methyl-2-oxobutanoic acid + Thiamin diphosphate => 2-Methyl-1-hydroxypropyl-ThPP. 3-Methyl-2-oxobutanoic acid + Thiamin diphosphate <=> 2-Methyl-1-hydroxypropyl-ThPP + CO2 (R07599, EC 1.2.4.4). Catalysed by 2-oxoisovalerate dehydrogenase E1 component subunit alpha: pdhA; 2-oxoisovalerate dehydrogenase E1 component subunit beta: KKR89_16785.
  2-Methyl-1-hydroxypropyl-ThPP + Enzyme N6-(lipoyl)lysine <=> [Dihydrolipoyllysine-residue (2-methylpropanoyl)transferase] S-(2-methylpropanoyl)dihydrolipoyllysine + Thiamin diphosphate (R07600, EC 1.2.4.4). Catalysed by 2-oxoisovalerate dehydrogenase E1 component subunit alpha: pdhA; 2-oxoisovalerate dehydrogenase E1 component subunit beta: KKR89_16785.
  (S)-3-Methyl-2-oxopentanoic acid + Thiamin diphosphate => 2-Methyl-1-hydroxybutyl-ThPP. (S)-3-Methyl-2-oxopentanoic acid + Thiamin diphosphate <=> 2-Methyl-1-hydroxybutyl-ThPP + CO2 (R07603, EC 1.2.4.4). Catalysed by 2-oxoisovalerate dehydrogenase E1 component subunit alpha: pdhA; 2-oxoisovalerate dehydrogenase E1 component subunit beta: KKR89_16785.
  Enzyme N6-(lipoyl)lysine + 2-Methyl-1-hydroxybutyl-ThPP => [Dihydrolipoyllysine-residue (2-methylpropanoyl)transferase] S-(2-methylbutanoyl)dihydrolipoyllysine + Thiamin diphosphate. 2-Methyl-1-hydroxybutyl-ThPP + Enzyme N6-(lipoyl)lysine <=> [Dihydrolipoyllysine-residue (2-methylpropanoyl)transferase] S-(2-methylbutanoyl)dihydrolipoyllysine + Thiamin diphosphate (R07604, EC 1.2.4.4). Catalysed by 2-oxoisovalerate dehydrogenase E1 component subunit alpha: pdhA; 2-oxoisovalerate dehydrogenase E1 component subunit beta: KKR89_16785.
  [Dihydrolipoyllysine-residue (2-methylpropanoyl)transferase] S-(2-methylbutanoyl)dihydrolipoyllysine => (S)-2-Methylbutanoyl-CoA + Enzyme N6-(dihydrolipoyl)lysine. (S)-2-Methylbutanoyl-CoA + Enzyme N6-(dihydrolipoyl)lysine <=> CoA + [Dihydrolipoyllysine-residue (2-methylpropanoyl)transferase] S-(2-methylbutanoyl)dihydrolipoyllysine (R03174, EC 2.3.1.168). Catalysed by 2-oxoisovalerate dehydrogenase E2 component (dihydrolipoyl transacylase): KKR89_16780.
  2-Methylacetoacetyl-CoA => Propanoyl-CoA + Acetyl-CoA. Propanoyl-CoA + Acetyl-CoA <=> CoA + 2-Methylacetoacetyl-CoA (R00927, EC 2.3.1.16). Catalysed by acetyl-CoA acyltransferase: KKR89_08435.
  Acetyl-CoA <=> Acetoacetyl-CoA. 2 Acetyl-CoA <=> CoA + Acetoacetyl-CoA (R00238, EC 2.3.1.16, 2.3.1.9). Catalysed by acetyl-CoA C-acetyltransferase: KKR89_14640; acetyl-CoA acyltransferase: KKR89_08435.
  [Dihydrolipoyllysine-residue (2-methylpropanoyl)transferase] S-(2-methylpropanoyl)dihydrolipoyllysine => 2-Methylpropanoyl-CoA + Enzyme N6-(dihydrolipoyl)lysine. 2-Methylpropanoyl-CoA + Enzyme N6-(dihydrolipoyl)lysine <=> CoA + [Dihydrolipoyllysine-residue (2-methylpropanoyl)transferase] S-(2-methylpropanoyl)dihydrolipoyllysine (R02662, EC 2.3.1.168). Catalysed by 2-oxoisovalerate dehydrogenase E2 component (dihydrolipoyl transacylase): KKR89_16780.
  (S)-3-Hydroxyisobutyrate <=> (S)-Methylmalonate semialdehyde. (S)-3-Hydroxyisobutyrate + NAD+ <=> (S)-Methylmalonate semialdehyde + NADH + H+ (R05066, EC 1.1.1.31). Catalysed by 3-hydroxyisobutyrate dehydrogenase: KKR89_00870.
  L-Valine <=> 3-Methyl-2-oxobutanoic acid. L-Valine + 2-Oxoglutarate <=> 3-Methyl-2-oxobutanoic acid + L-Glutamate (R01214, EC 2.6.1.42). Catalysed by branched-chain amino acid aminotransferase: KKR89_05685, KKR89_08790.
  L-Isoleucine <=> (S)-3-Methyl-2-oxopentanoic acid. L-Isoleucine + 2-Oxoglutarate <=> (S)-3-Methyl-2-oxopentanoic acid + L-Glutamate (R02199, EC 2.6.1.42). Catalysed by branched-chain amino acid aminotransferase: KKR89_05685, KKR89_08790.
